Protein biosynthesis > ribosome biogenesis > small ribosomal subunit (SSU) > SSU proteome > component RPS8
Aegilops tauschii, MapMan bin assignment (PLAZA 5.0)

Identifier: 17.1.3.1.9
Parent bin: Protein biosynthesis > ribosome biogenesis > small ribosomal subunit (SSU) > SSU proteome

Genes assigned to this bin (1):
- AET2Gv20625100
